A KEGG organism pathway
Organism: Tissierella sp. MB52-C2 (Prokaryotes > Bacteria > other Bacillota > Tissierella)
Derived from the reference map by orthology, which does not show that the pathway is active here.

Genes
- RBU61_15140: MraY family glycosyltransferase [K02851; EC 2.7.8.33, 2.7.8.35]

This pathway is O-Antigen repeat unit biosynthesis - Tissierella sp. MB52-C2.
KEGG pathway tiz00542
Class: Metabolism > Glycan biosynthesis and metabolism
